# A0A8I6A8Y6
Organism: Rattus norvegicus (translated from human by orthology)
Evidence: text mining, prediction, high-throughput screens or automatic expansion of pathway diagrams; not curated as such by hand
Identifier: A0A8I6A8Y6

Text-mined or predicted regulation:
Csnk1e acts on A0A8I6A8Y6 [NetworKIN; PMID 17570479]
Egf acts on A0A8I6A8Y6 [BEL-Large-Corpus; PMID 17081983]
Prkcb (Protein kinase C beta type) acts on A0A8I6A8Y6 [NetworKIN; PMID 17570479]
Rbbp8 acts on A0A8I6A8Y6 [REACH; PMID 29705135]
E2f4 regulates transcription of A0A8I6A8Y6 [ARACNe-GTEx, HTRIdb, PAZAR, DoRothEA confidence D; PMID 17531812]
Transcription factors without a cited paper, each regulates transcription of A0A8I6A8Y6: A0A8I5ZMQ8, Egr1, Ets1, Fos, Foxp1, Hnf4a, Tfap2c [PAZAR, DoRothEA confidence D]; A6HTZ6, A6JL60 [ENCODE-proximal]; Smad3 [RegNetwork, TRED, DoRothEA confidence D]; Thap1 [ReMap, DoRothEA confidence D]